A KEGG organism pathway
Organism: Vreelandella sulfidaeris (Prokaryotes > Bacteria > other Gammaproteobacteria > Vreelandella)
Derived from the reference map by orthology, which does not show that the pathway is active here.

Reactions:
  Benzyl alcohol => Benzaldehyde. Benzyl alcohol + NAD+ <=> Benzaldehyde + NADH + H+ (R01763, EC 1.1.1.90). Catalysed by aryl-alcohol dehydrogenase: HSBAA_61410.
  3-Cresol => 2,3-Dihydroxytoluene. 3-Cresol + Oxygen + NADPH + H+ <=> 2,3-Dihydroxytoluene + NADP+ + H2O (R03566, EC 1.14.13.7). Catalysed by phenol 2-monooxygenase (NADPH): HSBAA_48470.

This pathway is Toluene degradation - Vreelandella sulfidaeris.
KEGG pathway hsr00623
Class: Metabolism > Xenobiotics biodegradation and metabolism
